Pathway: Styrene degradation - Berryella wangjianweii
KEGG pathway bwa00643
Organism: Berryella wangjianweii (Prokaryotes > Bacteria > Actinomycetota > Berryella)
Derived from the reference map by orthology, which does not show that the pathway is active here.
Class: Metabolism > Xenobiotics biodegradation and metabolism

Reactions
* Acrylamide => Acrylic acid. Acrylic acid + Ammonia <=> Acrylamide + H2O (R05551, EC 3.5.1.4). Catalysed by amidase: HLV38_01285, HLV38_05640.
* 2-Phenylacetamide => Phenylacetic acid. 2-Phenylacetamide + H2O <=> Phenylacetic acid + Ammonia (R02540, EC 3.5.1.4). Catalysed by amidase: HLV38_01285, HLV38_05640.
